Pathway: DNA replication - Burkholderia stagnalis
KEGG pathway bstg03030
Organism: Burkholderia stagnalis (Prokaryotes > Bacteria > Betaproteobacteria > Burkholderia)
Projected from a reference pathway through KEGG orthologs, so not all of it need apply to this organism.
Class: Genetic Information Processing > Replication and repair

[Genes]
- WT74_04945: DNA polymerase III subunit epsilon [K02342; EC 2.7.7.7]
- WT74_06600: DNA polymerase III subunit epsilon [K02342; EC 2.7.7.7]
- dnaE (WT74_12235): DNA polymerase III subunit alpha [K02337; EC 2.7.7.7]
- WT74_09585: DNA polymerase III subunit gamma/tau [K02343; EC 2.7.7.7]
- WT74_09895: DNA polymerase III subunit delta' [K02341; EC 2.7.7.7]
- WT74_03225: DNA polymerase III subunit delta [K02340; EC 2.7.7.7]
- WT74_13200: DNA polymerase III subunit chi [K02339; EC 2.7.7.7]
- WT74_00010: DNA polymerase III subunit beta [K02338; EC 2.7.7.7]
- WT74_09780: replicative DNA helicase [K02314; EC 5.6.2.3]
- WT74_23765: DNA primase [K02316; EC 2.7.7.101]
- WT74_14725: single-stranded DNA-binding protein [K03111]
- rnhA (WT74_06605): ribonuclease H [K03469; EC 3.1.26.4]
- WT74_10455: ribonuclease HII [K03470; EC 3.1.26.4]
- WT74_23700: DNA polymerase I [K02335; EC 2.7.7.7]
- ligA (WT74_10550): aromatic ring-opening dioxygenase LigA [K01972; EC 6.5.1.2]
